MapMan bin: Amino acid metabolism > biosynthesis > aspartate family > aspartate-derived amino acids > threonine > threonine synthase
Species: Oryza brachyantha
Database: MapMan bin assignment (PLAZA 5.0)
Identifier: 4.1.2.2.7.1
Parent bin: Amino acid metabolism > biosynthesis > aspartate family > aspartate-derived amino acids > threonine

Genes assigned to this bin (2):
- LOC102714593 (threonine synthase, chloroplastic-like)
- OB05G32240
